RNA biosynthesis > RNA polymerase II-dependent transcription > transcription co-activation > MEDIATOR complex > other components
Solanum tuberosum, MapMan bin assignment (PLAZA 5.0)

Identifier: 15.3.4.4.5
Parent bin: RNA biosynthesis > RNA polymerase II-dependent transcription > transcription co-activation > MEDIATOR complex
Child terms with annotated genes: RNA biosynthesis > RNA polymerase II-dependent transcription > transcription co-activation > MEDIATOR complex > other components > component MED25 (1); RNA biosynthesis > RNA polymerase II-dependent transcription > transcription co-activation > MEDIATOR complex > other components > component MED26 (1)

RNA biosynthesis > RNA polymerase II-dependent transcription > transcription co-activation > MEDIATOR complex > other components > component MED25 (1):
- PGSC0003DMG401000817

RNA biosynthesis > RNA polymerase II-dependent transcription > transcription co-activation > MEDIATOR complex > other components > component MED26 (1):
LOC102586751
